Cadherin signaling - Emiliania huxleyi
KEGG pathway ehx04519
Organism: Emiliania huxleyi (Eukaryotes > Protists > other Eukaryota > Haptophyta)
Derived from the reference map by orthology, which does not show that the pathway is active here.

[Interactions and regulation (reference wiring, genes placed by orthology)]
  The complex of EMIHUDRAFT_206700 [C3ORF10] + EMIHUDRAFT_468153 [CYFIP] activates ARPC5-1 group (ARPC5-1, ARPC5-2, ARPC4, ARPC3, ARPC1, ARP3, ARP2, ARPC2, EMIHUDRAFT_372456 [ARPC1A_B], EMIHUDRAFT_449293 [ACTR2]).
  ARPC5-1 group activates ACT-11 group (ACT-11, ACT-6, ACT-8, ACT-9, ACT-10, ACT-2, ACT-3, ACT-4, ACT-5, ACT-1, ACT-7, EMIHUDRAFT_110294 [ACTB_G1], EMIHUDRAFT_211791 [ACTB_G1], EMIHUDRAFT_226687 [ACTB_G1], EMIHUDRAFT_434484 [ACTB_G1], EMIHUDRAFT_441780 [ACTB_G1], EMIHUDRAFT_441933 [ACTB_G1]).
  EMIHUDRAFT_67969 [MAP2K1] activates MAPK2 group (MAPK2, EMIHUDRAFT_204902 [ERK], EMIHUDRAFT_364637 [ERK], EMIHUDRAFT_439158 [ERK]) by phosphorylation.
  The complex of EMIHUDRAFT_206700 [C3ORF10] + EMIHUDRAFT_468153 [CYFIP] activates ARPC5-1 group.

[Genes]
  EMIHUDRAFT_117847: hypothetical protein [K04392]
  Rac1-1 (EMIHUDRAFT_420398): Rac1, RHO family GTPase [K04392]
  Rac1-2 (EMIHUDRAFT_458676): Rac1, RHO family GTPase [K04392]
  EMIHUDRAFT_469732: hypothetical protein [K04498; EC 2.3.1.48]
  EMIHUDRAFT_438793: hypothetical protein [K06685]
  EMIHUDRAFT_446524: hypothetical protein [K06685]
  EMIHUDRAFT_464243: putative Serine/threonine-protein kinase [K04412]
  EMIHUDRAFT_467901: putative Serine/threonine-protein kinase [K04412]
  EMIHUDRAFT_110294: putative actin [K05692]
  EMIHUDRAFT_211791: putative actin [K05692]
  EMIHUDRAFT_226687: putative actin [K05692]
  ACT-11 (EMIHUDRAFT_372394): putative actin [K05692]
  ACT-6 (EMIHUDRAFT_432373): putative actin [K05692]
  EMIHUDRAFT_434484: putative actin [K05692]
  ACT-8 (EMIHUDRAFT_436648): putative actin [K05692]
  ACT-9 (EMIHUDRAFT_436853): putative actin [K05692]
  ACT-10 (EMIHUDRAFT_436869): putative actin [K05692]
  ACT-2 (EMIHUDRAFT_441334): putative actin [K05692]
  EMIHUDRAFT_441780: hypothetical protein [K05692]
  ACT-3 (EMIHUDRAFT_441799): putative actin [K05692]
  EMIHUDRAFT_441933: hypothetical protein [K05692]
  ACT-4 (EMIHUDRAFT_441942): putative actin [K05692]
  ACT-5 (EMIHUDRAFT_447172): putative actin [K05692]
  ACT-1 (EMIHUDRAFT_522000): actin/actin-like protein alternative [K05692]
  ACT-7 (EMIHUDRAFT_522009): actin/actin-related protein alternative [K05692]
  Ras1-1 (EMIHUDRAFT_114652): ras family GTPase [K07827]
  Ras1-2 (EMIHUDRAFT_419127): ras family GTPase [K07827]
  EMIHUDRAFT_67969: hypothetical protein [K04368; EC 2.7.12.2]
  EMIHUDRAFT_204902: hypothetical protein [K04371; EC 2.7.11.24]
  EMIHUDRAFT_364637: hypothetical protein [K04371; EC 2.7.11.24]
  EMIHUDRAFT_439158: hypothetical protein [K04371; EC 2.7.11.24]
  MAPK2 (EMIHUDRAFT_452494): MAP kinase [K04371; EC 2.7.11.24]
  EMIHUDRAFT_434842: 14-3-3 protein [K06630]
  EMIHUDRAFT_436052: 14-3-3 protein [K06630]
  EMIHUDRAFT_457856: hypothetical protein [K06630]
  EMIHUDRAFT_67107: 14-3-3 protein [K06630]
  EMIHUDRAFT_69971: hypothetical protein [K06630]
  EMIHUDRAFT_468153: hypothetical protein [K05749]
  EMIHUDRAFT_206700: hypothetical protein [K05752]
  ARP2 (EMIHUDRAFT_355312): actin-related protein 2 [K17260]
  EMIHUDRAFT_449293: hypothetical protein [K17260]
  ARP3 (EMIHUDRAFT_424500): actin-related protein 3 [K18584]
  EMIHUDRAFT_372456: hypothetical protein [K05757]
  ARPC1 (EMIHUDRAFT_435978): actin-related protein 2/3 complex, subunit 1 [K05757]
  ARPC2 (EMIHUDRAFT_435442): actin-related protein 2/3 complex, subunit 2 [K05758]
  ARPC3 (EMIHUDRAFT_454807): ARP2/3 complex, subuit 3 [K05756]
  ARPC4 (EMIHUDRAFT_414890): actin related protein 2/3 complex subunit 4 [K05755]
  ARPC5-1 (EMIHUDRAFT_119047): actin-related protein Arp2/3 complex, subunit ARPC5 [K05754]
  ARPC5-2 (EMIHUDRAFT_67448): actin-related protein complex, subunit ARPC5 [K05754]
  EMIHUDRAFT_214476: hypothetical protein [K06171]
  EMIHUDRAFT_232943: hypothetical protein [K06171]
  EMIHUDRAFT_436113: hypothetical protein [K06172]
  EMIHUDRAFT_351312: hypothetical protein [K06269; EC 3.1.3.16]
  EMIHUDRAFT_358030: hypothetical protein [K06269; EC 3.1.3.16]
  EMIHUDRAFT_418014: hypothetical protein [K06269; EC 3.1.3.16]
  EMIHUDRAFT_44130: hypothetical protein [K06269; EC 3.1.3.16]
  EMIHUDRAFT_55040: hypothetical protein [K06269; EC 3.1.3.16]
  EMIHUDRAFT_61797: hypothetical protein [K06269; EC 3.1.3.16]
  EMIHUDRAFT_457182: hypothetical protein [K10356]
  EMIHUDRAFT_75288: hypothetical protein [K10356]
